Glutathione biosynthesis in Aspergillus glaucus CBS 516.65

Class: Sulfur metabolism. Proteins placed by automatic annotation (unreviewed entries).

Sub-pathway: glutathione from L-cysteine and L-glutamate
Step 1 of 2: glutamate--cysteine ligase (EC 6.3.2.2). Genes: ASPGLDRAFT_39306 (A0A1L9V7W0)
  L-cysteine + L-glutamate + ATP = gamma-L-glutamyl-L-cysteine + ADP + phosphate + H(+) [RHEA:13285]
Step 2 of 2: glutathione synthase (EC 6.3.2.3). Genes: ASPGLDRAFT_43648 (A0A1L9VTC8)
  gamma-L-glutamyl-L-cysteine + glycine + ATP = glutathione + ADP + phosphate + H(+) [RHEA:13557]

Not placed at a step:
Other members. Genes: ASPGLDRAFT_69692 (A0A1L9V810)
